# Glycerolipid metabolism - Nostocoides sp. HKS02
KEGG pathway teh00561
Organism: Nostocoides sp. HKS02 (Prokaryotes > Bacteria > Actinomycetota > Nostocoides)
Derived from the reference map by orthology, which does not show that the pathway is active here.
Class: Metabolism > Lipid metabolism

Reactions:
- 1-Acyl-sn-glycerol 3-phosphate => Phosphatidate. Phosphatidate + CoA <=> 1-Acyl-sn-glycerol 3-phosphate + Acyl-CoA (R02241, EC 2.3.1.51). Catalysed by 1-acyl-sn-glycerol-3-phosphate acyltransferase: GKE56_16690, GKE56_05085.
- 1,2-Diacyl-sn-glycerol => Triacylglycerol. Triacylglycerol + CoA <=> 1,2-Diacyl-sn-glycerol + Acyl-CoA (R02251, EC 2.3.1.20). Catalysed by wax synthase / diacylglycerol O-acyltransferase: GKE56_01065.
- sn-Glycerol 3-phosphate => Glycerol. sn-Glycerol 3-phosphate + H2O <=> Glycerol + Orthophosphate (R00841, EC 3.1.3.21). Catalysed by glycerol-1-phosphatase: GKE56_03270.
- Glycerol => sn-Glycerol 3-phosphate. ATP + Glycerol <=> ADP + sn-Glycerol 3-phosphate (R00847, EC 2.7.1.30). Catalysed by glycerol kinase: glpK (GKE56_09735).
- Acyl phosphate + sn-Glycerol 3-phosphate => 1-Acyl-sn-glycerol 3-phosphate. Acyl phosphate + sn-Glycerol 3-phosphate <=> 1-Acyl-sn-glycerol 3-phosphate + Orthophosphate (R12241, EC 2.3.1.275). Catalysed by acyl phosphate:glycerol-3-phosphate acyltransferase: plsY (GKE56_07205).
- 1,2-Diacyl-sn-glycerol => Phosphatidate. ATP + 1,2-Diacyl-sn-glycerol <=> ADP + Phosphatidate (R02240, EC 2.7.1.107). Catalysed by diacylglycerol kinase (ATP): GKE56_04735, GKE56_03785, GKE56_12645.
- D-Glyceraldehyde <=> D-Glycerate. D-Glyceraldehyde + NAD+ + H2O <=> D-Glycerate + NADH + H+ (R01752, EC 1.2.1.3). Catalysed by aldehyde dehydrogenase (NAD+): GKE56_00430.
- Glycerol <=> D-Glyceraldehyde. Glycerol + NADP+ <=> D-Glyceraldehyde + NADPH + H+ (R01041, EC 1.1.1.2). Catalysed by alcohol dehydrogenase (NADP+): GKE56_09705.
